Organism: Bartonella schoenbuchensis m07a. Proteins placed by automatic annotation (unreviewed entries).

Sub-pathway: L-glutamate 5-semialdehyde from L-glutamate
Step 1 of 2: glutamate 5-kinase (EC 2.7.2.11). Genes: proB (m07a_02470, N6UMD6)
  L-glutamate + ATP = L-glutamyl 5-phosphate + ADP [RHEA:14877]
Step 2 of 2: glutamate-5-semialdehyde dehydrogenase (EC 1.2.1.41). Genes: proA (m07a_02480, N6UFQ3)
  L-glutamate 5-semialdehyde + phosphate + NADP(+) = L-glutamyl 5-phosphate + NADPH + H(+) [RHEA:19541]

Pathway: L-proline biosynthesis (amino-acid biosynthesis) in Bartonella schoenbuchensis m07a.
